# Phenylalanine, tyrosine and tryptophan biosynthesis - Sphingomonas piscis
KEGG pathway spii00400
Organism: Sphingomonas piscis (Prokaryotes > Bacteria > Alphaproteobacteria > Sphingomonas)
Derived from the reference map by orthology, which does not show that the pathway is active here.
Class: Metabolism > Amino acid metabolism

Shikimate pathway, phosphoenolpyruvate + erythrose-4P => chorismate (module M00022, complete in this genome):
(1) Phosphoenolpyruvate + D-Erythrose 4-phosphate => 2-Dehydro-3-deoxy-D-arabino-heptonate 7-phosphate. Phosphoenolpyruvate + D-Erythrose 4-phosphate + H2O <=> 2-Dehydro-3-deoxy-D-arabino-heptonate 7-phosphate + Orthophosphate (R01826, EC 2.5.1.54). Catalysed by 3-deoxy-7-phosphoheptulonate synthase: G7077_04720; 3-deoxy-7-phosphoheptulonate synthase: aroF (G7077_09885).
(2) 2-Dehydro-3-deoxy-D-arabino-heptonate 7-phosphate => 3-Dehydroquinate. 2-Dehydro-3-deoxy-D-arabino-heptonate 7-phosphate <=> 3-Dehydroquinate + Orthophosphate (R03083, EC 4.2.3.4). Catalysed by 3-dehydroquinate synthase: G7077_04700.
(3) 3-Dehydroquinate <=> 3-Dehydroshikimate. 3-Dehydroquinate <=> 3-Dehydroshikimate + H2O (R03084, EC 4.2.1.10). Catalysed by 3-dehydroquinate dehydratase II: G7077_03515.
(4) 3-Dehydroshikimate <=> Shikimate. Shikimate + NADP+ <=> 3-Dehydroshikimate + NADPH + H+ (R02413, EC 1.1.1.25). Catalysed by shikimate dehydrogenase: G7077_04695.
(5) Shikimate => Shikimate 3-phosphate. ATP + Shikimate <=> ADP + Shikimate 3-phosphate (R02412, EC 2.7.1.71). Catalysed by shikimate kinase: G7077_02485.
(6) Shikimate 3-phosphate <=> 5-O-(1-Carboxyvinyl)-3-phosphoshikimate. Phosphoenolpyruvate + Shikimate 3-phosphate <=> Orthophosphate + 5-O-(1-Carboxyvinyl)-3-phosphoshikimate (R03460, EC 2.5.1.19). Catalysed by 3-phosphoshikimate 1-carboxyvinyltransferase: aroA (G7077_04715).
(7) 5-O-(1-Carboxyvinyl)-3-phosphoshikimate => Chorismate. 5-O-(1-Carboxyvinyl)-3-phosphoshikimate <=> Chorismate + Orthophosphate (R01714, EC 4.2.3.5). Catalysed by chorismate synthase: aroC (G7077_04705).

Tryptophan biosynthesis, chorismate => tryptophan (module M00023, complete in this genome):
(1) Chorismate => Anthranilate. Chorismate + Ammonia <=> Anthranilate + Pyruvate + H2O (R00985, EC 4.1.3.27). Catalysed by anthranilate synthase component I: G7077_09880; anthranilate synthase component II: G7077_09875. Alternatively: Chorismate + L-Glutamine <=> Anthranilate + Pyruvate + L-Glutamate (R00986, EC 4.1.3.27). Catalysed by anthranilate synthase component I: G7077_09880; anthranilate synthase component II: G7077_09875.
(2) Anthranilate <=> N-(5-Phospho-D-ribosyl)anthranilate. N-(5-Phospho-D-ribosyl)anthranilate + Diphosphate <=> Anthranilate + 5-Phospho-alpha-D-ribose 1-diphosphate (R01073, EC 2.4.2.18). Catalysed by anthranilate phosphoribosyltransferase: trpD (G7077_04955).
(3) N-(5-Phospho-D-ribosyl)anthranilate <=> 1-(2-Carboxyphenylamino)-1-deoxy-D-ribulose 5-phosphate (R03509, EC 5.3.1.24). Catalysed by indole-3-glycerol phosphate synthase / phosphoribosylanthranilate isomerase: trpCF (G7077_04950).
(4) 1-(2-Carboxyphenylamino)-1-deoxy-D-ribulose 5-phosphate <=> Indoleglycerol phosphate. 1-(2-Carboxyphenylamino)-1-deoxy-D-ribulose 5-phosphate <=> Indoleglycerol phosphate + CO2 + H2O (R03508, EC 4.1.1.48). Catalysed by indole-3-glycerol phosphate synthase / phosphoribosylanthranilate isomerase: trpCF.
(5) Indoleglycerol phosphate <=> L-Tryptophan. L-Serine + Indoleglycerol phosphate <=> L-Tryptophan + D-Glyceraldehyde 3-phosphate + H2O (R02722, EC 4.2.1.20). Catalysed by tryptophan synthase alpha chain: trpA (G7077_04940); tryptophan synthase beta chain: trpB (G7077_04945).

Phenylalanine biosynthesis, chorismate => phenylpyruvate => phenylalanine (module M00024, partly present):
(1) Chorismate <=> Prephenate. Reaction R01715. No gene is listed for this step.
(2) Prephenate => Phenylpyruvate. Prephenate <=> Phenylpyruvate + H2O + CO2 (R01373, EC 4.2.1.51). Catalysed by prephenate dehydratase: G7077_04710.
(3) Phenylpyruvate <=> L-Phenylalanine. L-Phenylalanine + 2-Oxoglutarate <=> Phenylpyruvate + L-Glutamate (R00694, EC 2.6.1.57). Catalysed by aromatic-amino-acid transaminase: G7077_11380.

Tyrosine biosynthesis, chorismate => HPP => tyrosine (module M00025, partly present):
(1) Chorismate <=> Prephenate. Reaction R01715. No gene is listed for this step.
(2) Prephenate <=> 3-(4-Hydroxyphenyl)pyruvate. Prephenate + NAD+ <=> 3-(4-Hydroxyphenyl)pyruvate + CO2 + NADH + H+ (R01728, EC 1.3.1.12). Catalysed by cyclohexadieny/prephenate dehydrogenase: G7077_06410.
(3) 3-(4-Hydroxyphenyl)pyruvate <=> L-Tyrosine. L-Tyrosine + 2-Oxoglutarate <=> 3-(4-Hydroxyphenyl)pyruvate + L-Glutamate (R00734, EC 2.6.1.57). Catalysed by aromatic-amino-acid transaminase: G7077_11380.

Tyrosine biosynthesis, chorismate => arogenate => tyrosine (module M00040, partly present):
(1) Chorismate <=> Prephenate. Reaction R01715. No gene is listed for this step.
(2) Prephenate => L-Arogenate. Oxaloacetate + L-Arogenate <=> L-Aspartate + Prephenate (R01731, EC 2.6.1.57). Catalysed by aromatic-amino-acid transaminase: G7077_11380.
(3) L-Arogenate => L-Tyrosine. L-Arogenate + NAD+ <=> L-Tyrosine + CO2 + NADH + H+ (R00732, EC 1.3.1.43). Catalysed by cyclohexadieny/prephenate dehydrogenase: G7077_06410.

Further reactions:
  L-Arogenate => L-Phenylalanine. L-Arogenate <=> L-Phenylalanine + H2O + CO2 (R00691, EC 4.2.1.51). Catalysed by prephenate dehydratase: G7077_04710.
  Indoleglycerol phosphate <=> Indole. Indoleglycerol phosphate <=> Indole + D-Glyceraldehyde 3-phosphate (R02340, EC 4.2.1.20). Catalysed by tryptophan synthase alpha chain: trpA; tryptophan synthase beta chain: trpB.
  Indole => L-Tryptophan. L-Serine + Indole <=> L-Tryptophan + H2O (R00674, EC 4.2.1.20). Catalysed by tryptophan synthase alpha chain: trpA; tryptophan synthase beta chain: trpB.
  L-Phenylalanine => L-Tyrosine. Tetrahydrobiopterin + L-Phenylalanine + Oxygen <=> Dihydrobiopterin + L-Tyrosine + H2O (R01795, EC 1.14.16.1). Catalysed by phenylalanine-4-hydroxylase: G7077_04690, G7077_09775.

Modules complete in this genome:
  Shikimate pathway, phosphoenolpyruvate + erythrose-4P => chorismate (M00022)
  Tryptophan biosynthesis, chorismate => tryptophan (M00023)
